MapMan bin: Redox homeostasis > controlled reactive oxygen generation > xanthine dehydrogenase
Species: Triticum dicoccoides
Database: MapMan bin assignment (PLAZA 5.0)
Identifier: 10.1.2
Parent bin: Redox homeostasis > controlled reactive oxygen generation

Genes assigned to this bin (3):
- TRIDC1AG027830
- TRIDC1BG034230
- TRIDC6AG011290
